Organism: Marchantia polymorpha
Source: MapMan bin assignment (PLAZA 5.0)

Nodulin-26-like intrinsic protein (1):
Mapoly0008s0101

Plasma membrane intrinsic protein (16):
Mapoly0002s0018, Mapoly0041s0003, Mapoly0042s0022, Mapoly0044s0026, Mapoly0044s0027, Mapoly0044s0028, Mapoly0044s0029, Mapoly0107s0020, Mapoly0114s0059, Mapoly0114s0060, Mapoly0201s0003, Mapoly0227s0001, Mapoly0240s0003, Mapoly0240s0004, Mapoly0309s0001, Mapoly0853s0001

Tonoplast intrinsic protein (11):
Mapoly0135s0053, Mapoly0135s0056, Mapoly0005s0187, Mapoly0223s0004, Mapoly0223s0007, Mapoly0001s0424, Mapoly0005s0188, Mapoly0135s0054, Mapoly0223s0006, Mapoly0223s0005, Mapoly0135s0055

Small basic intrinsic protein (4):
Mapoly0059s0002, Mapoly1037s0001, Mapoly0059s0003, Mapoly0119s0015

X-intrinsic protein (1):
Mapoly0004s0233

MapMan bin: Solute transport > channels > MIP family
Identifier: 24.3.1
Parent bin: Solute transport > channels
Child terms with annotated genes: Solute transport > channels > MIP family > Nodulin-26-like intrinsic protein (NIP) (1); Solute transport > channels > MIP family > plasma membrane intrinsic protein (PIP) (16); Solute transport > channels > MIP family > tonoplast intrinsic protein (TIP) (11); Solute transport > channels > MIP family > small basic intrinsic protein (SIP) (4); Solute transport > channels > MIP family > X-intrinsic protein (XIP) (1)
